A KEGG organism pathway
Organism: Acidianus ambivalens (Prokaryotes > Archaea > Thermoproteota > Acidianus)
Projected from a reference pathway through KEGG orthologs, so not all of it need apply to this organism.

[Interactions and regulation (reference wiring, genes placed by orthology)]
  D1866_00650 [MMAB]/D1866_01210 [MMAB] activates Cob(II)alamin by binding.
  Cobamide coenzyme binds meaB.

[Genes]
  D1866_00650: cob(I)yrinic acid a,c-diamide adenosyltransferase [K00798; EC 2.5.1.17]
  D1866_01210: cob(I)yrinic acid a,c-diamide adenosyltransferase [K00798; EC 2.5.1.17]
  meaB (D1866_10240): methylmalonyl Co-A mutase-associated GTPase MeaB [K07588; EC 3.6.5.-]

This pathway is Cobalamin transport and metabolism - Acidianus ambivalens.
KEGG pathway aamb04980
Class: Organismal Systems > Digestive system
